Pathway: Taurine and hypotaurine metabolism - Emergencia timonensis
KEGG pathway etm00430
Organism: Emergencia timonensis (Prokaryotes > Bacteria > Clostridia > Emergencia)
Derived from the reference map by orthology, which does not show that the pathway is active here.
Class: Metabolism > Metabolism of other amino acids

## Phosphate acetyltransferase-acetate kinase pathway, acetyl-CoA => acetate (module M00579, complete in this genome)
(1) Acetyl-CoA <=> Acetyl phosphate. Acetyl-CoA + Orthophosphate <=> CoA + Acetyl phosphate (R00230, EC 2.3.1.8). Catalysed by putative phosphotransacetylase: CE91St48_24620.
(2) Acetyl phosphate <=> Acetate. ATP + Acetate <=> ADP + Acetyl phosphate (R00315, EC 2.7.2.1). Catalysed by acetate kinase: ackA (CE91St48_18720).

## Further reactions
* L-Alanine <=> Pyruvate. L-Alanine + NAD+ + H2O <=> Pyruvate + Ammonia + NADH + H+ (R00396, EC 1.4.1.1). Catalysed by alanine dehydrogenase: CE91St48_26780, ald (CE91St48_39590).

## Modules complete in this genome
* Phosphate acetyltransferase-acetate kinase pathway, acetyl-CoA => acetate (M00579)
